A KEGG organism pathway
Organism: Sulfitobacter pontiacus (Prokaryotes > Bacteria > Alphaproteobacteria > Sulfitobacter)
Genes are placed on KEGG's reference pathway by orthology. The organism may not use every step.
Only part of this genome's gene assignments is listed here.

Reaction sequence 1
1. GTP => Formamidopyrimidine nucleoside triphosphate. GTP + H2O <=> Formamidopyrimidine nucleoside triphosphate (R00428, EC 3.5.4.16). Catalysed by GTP cyclohydrolase IB: G6548_11795.
2. Formamidopyrimidine nucleoside triphosphate => 2,5-Diaminopyrimidine nucleoside triphosphate. Formamidopyrimidine nucleoside triphosphate + H2O <=> 2,5-Diaminopyrimidine nucleoside triphosphate + Formate (R05046, EC 3.5.4.16). Catalysed by GTP cyclohydrolase IB: G6548_11795.
3. 2,5-Diaminopyrimidine nucleoside triphosphate <=> 2,5-Diamino-6-(5'-triphosphoryl-3',4'-trihydroxy-2'-oxopentyl)-amino-4-oxopyrimidine (R05048, EC 3.5.4.16). Catalysed by GTP cyclohydrolase IB: G6548_11795.
4. 2,5-Diamino-6-(5'-triphosphoryl-3',4'-trihydroxy-2'-oxopentyl)-amino-4-oxopyrimidine => 7,8-Dihydroneopterin 3'-triphosphate. 7,8-Dihydroneopterin 3'-triphosphate + H2O <=> 2,5-Diamino-6-(5'-triphosphoryl-3',4'-trihydroxy-2'-oxopentyl)-amino-4-oxopyrimidine (R04639, EC 3.5.4.16). Catalysed by GTP cyclohydrolase IB: G6548_11795.
5. 7,8-Dihydroneopterin 3'-triphosphate => 6-Carboxy-5,6,7,8-tetrahydropterin. 7,8-Dihydroneopterin 3'-triphosphate + H2O <=> 6-Carboxy-5,6,7,8-tetrahydropterin + Acetaldehyde + Triphosphate (R09959, EC 4.1.2.50). Catalysed by 6-pyruvoyltetrahydropterin/6-carboxytetrahydropterin synthase: queD (G6548_10385).
6. 6-Carboxy-5,6,7,8-tetrahydropterin => 7-Carboxy-7-carbaguanine. 6-Carboxy-5,6,7,8-tetrahydropterin <=> 7-Carboxy-7-carbaguanine + Ammonia (R10002, EC 4.3.99.3). Catalysed by 7-carboxy-7-deazaguanine synthase: queE (G6548_10390).
7. 7-Carboxy-7-carbaguanine => 7-Cyano-7-carbaguanine. 2 ATP + Ammonia + 7-Carboxy-7-carbaguanine <=> 2 AMP + 2 Diphosphate + 7-Cyano-7-carbaguanine (R09978, EC 6.3.4.20). Catalysed by 7-cyano-7-deazaguanine synthase: queC (G6548_10380).
8. 7-Cyano-7-carbaguanine => 7-Aminomethyl-7-carbaguanine. 7-Aminomethyl-7-carbaguanine + 2 NADP+ <=> 7-Cyano-7-carbaguanine + 2 NADPH + 2 H+ (R07605, EC 1.7.1.13). Catalysed by 7-cyano-7-deazaguanine reductase: queF (G6548_10395).

Reaction sequence 2
1. GTP => (8S)-3',8-Cyclo-7,8-dihydroguanosine 5'-triphosphate. GTP + S-Adenosyl-L-methionine + Reduced acceptor <=> (8S)-3',8-Cyclo-7,8-dihydroguanosine 5'-triphosphate + 5'-Deoxyadenosine + L-Methionine + Acceptor (R09394, EC 4.1.99.22). Catalysed by GTP 3',8-cyclase: moaA (G6548_11295).
2. (8S)-3',8-Cyclo-7,8-dihydroguanosine 5'-triphosphate => Precursor Z. (8S)-3',8-Cyclo-7,8-dihydroguanosine 5'-triphosphate + H2O <=> Precursor Z + Diphosphate (R11372, EC 4.6.1.17). Catalysed by cyclic pyranopterin monophosphate synthase: moaC (G6548_10830).
3. Precursor Z => Molybdopterin. Precursor Z + 2 Thiocarboxy-[sulfur-carrier protein] <=> Molybdopterin + 2 Sulfur-carrier protein (R09395, EC 2.8.1.12). Catalysed by molybdopterin synthase catalytic subunit: G6548_13580.
4. Molybdopterin => Adenylated molybdopterin. ATP + Molybdopterin <=> Diphosphate + Adenylated molybdopterin (R09726, EC 2.7.7.75). Catalysed by molybdopterin adenylyltransferase: moaB (G6548_13500).
5. Adenylated molybdopterin => Molybdoenzyme molybdenum cofactor. Adenylated molybdopterin + Molybdate <=> Molybdoenzyme molybdenum cofactor + AMP + H2O (R09735, EC 2.10.1.1). Catalysed by molybdopterin molybdotransferase: G6548_10835, G6548_13420.

Reaction sequence 3 (genes listed for only part of it)
1. GTP => Formamidopyrimidine nucleoside triphosphate. Reaction R00428 (G6548_11795), as in step 1 of reaction sequence 1.
2. Formamidopyrimidine nucleoside triphosphate => 2,5-Diaminopyrimidine nucleoside triphosphate. Reaction R05046 (G6548_11795), as in step 2 of reaction sequence 1.
3. 2,5-Diaminopyrimidine nucleoside triphosphate => 2,5-Diamino-6-(5'-triphosphoryl-3',4'-trihydroxy-2'-oxopentyl)-amino-4-oxopyrimidine. Reaction R05048 (G6548_11795), as in step 3 of reaction sequence 1.
4. 2,5-Diamino-6-(5'-triphosphoryl-3',4'-trihydroxy-2'-oxopentyl)-amino-4-oxopyrimidine => 7,8-Dihydroneopterin 3'-triphosphate. Reaction R04639 (G6548_11795), as in step 4 of reaction sequence 1.
5. 7,8-Dihydroneopterin 3'-triphosphate => Dihydroneopterin phosphate. Reaction R04638.
6. Dihydroneopterin phosphate => 7,8-Dihydroneopterin. Reaction R04621.
7. 7,8-Dihydroneopterin => 6-(Hydroxymethyl)-7,8-dihydropterin. 7,8-Dihydroneopterin <=> Glycolaldehyde + 6-(Hydroxymethyl)-7,8-dihydropterin (R03504, EC 4.1.2.25). Catalysed by 7,8-dihydroneopterin aldolase/epimerase/oxygenase: G6548_11745.
8. 6-(Hydroxymethyl)-7,8-dihydropterin => 6-Hydroxymethyl-7,8-dihydropterin diphosphate. ATP + 6-(Hydroxymethyl)-7,8-dihydropterin <=> AMP + 6-Hydroxymethyl-7,8-dihydropterin diphosphate (R03503, EC 2.7.6.3). Catalysed by 2-amino-4-hydroxy-6-hydroxymethyldihydropteridine diphosphokinase: folK (G6548_14250).
9. From the product of step 7: 6-(Hydroxymethyl)-7,8-dihydropterin => Dihydropteroate. 6-(Hydroxymethyl)-7,8-dihydropterin + 4-Aminobenzoate <=> Dihydropteroate + H2O (R03066, EC 2.5.1.15). Catalysed by dihydropteroate synthase: folP (G6548_11740).
10. From the product of step 8: 6-Hydroxymethyl-7,8-dihydropterin diphosphate => Dihydropteroate. 6-Hydroxymethyl-7,8-dihydropterin diphosphate + 4-Aminobenzoate <=> Diphosphate + Dihydropteroate (R03067, EC 2.5.1.15). Catalysed by dihydropteroate synthase: folP.
11. Dihydropteroate => Dihydrofolate. ATP + Dihydropteroate + L-Glutamate <=> ADP + Orthophosphate + Dihydrofolate (R02237, EC 6.3.2.12, 6.3.2.17). Catalysed by dihydrofolate synthase / folylpolyglutamate synthase: G6548_01155.
12. Dihydrofolate <=> Tetrahydrofolate. Reaction R00936 or R00939.

Further reactions
GTP => 2,5-Diamino-6-(5-phospho-D-ribosylamino)pyrimidin-4(3H)-one. GTP + 4 H2O <=> Formate + 2,5-Diamino-6-(5-phospho-D-ribosylamino)pyrimidin-4(3H)-one + 2 Orthophosphate (R00425, EC 3.5.4.25). Catalysed by GTP cyclohydrolase II: ribA (G6548_00880); 3,4-dihydroxy 2-butanone 4-phosphate synthase / GTP cyclohydrolase II: ribB (G6548_12195).
7,8-Dihydroneopterin 3'-triphosphate => 6-Pyruvoyltetrahydropterin. 7,8-Dihydroneopterin 3'-triphosphate <=> 6-Pyruvoyltetrahydropterin + Triphosphate (R04286, EC 4.2.3.12). Catalysed by 6-pyruvoyltetrahydropterin/6-carboxytetrahydropterin synthase: queD.
7,8-Dihydroneopterin => 7,8-Dihydroxanthopterin. 7,8-Dihydroneopterin + Oxygen <=> 7,8-Dihydroxanthopterin + Formate + Glycolaldehyde (R11037, EC 1.13.11.81). Catalysed by 7,8-dihydroneopterin aldolase/epimerase/oxygenase: G6548_11745.
7,8-Dihydroneopterin <=> 7,8-Dihydromonapterin (R11073, EC 5.1.99.8). Catalysed by 7,8-dihydroneopterin aldolase/epimerase/oxygenase: G6548_11745.
Tetrahydrofolate <=> THF-L-glutamate. ATP + Tetrahydrofolate + L-Glutamate <=> ADP + Orthophosphate + THF-L-glutamate (R00942, EC 6.3.2.17). Catalysed by dihydrofolate synthase / folylpolyglutamate synthase: G6548_01155.
4a-Hydroxytetrahydrobiopterin => Dihydrobiopterin. 4a-Hydroxytetrahydrobiopterin <=> Dihydrobiopterin + H2O (R04734, EC 4.2.1.96). Catalysed by 4a-hydroxytetrahydrobiopterin dehydratase: G6548_03075.
Molybdoenzyme molybdenum cofactor => Guanylyl molybdenum cofactor. Molybdoenzyme molybdenum cofactor + GTP <=> Guanylyl molybdenum cofactor + Diphosphate (R11581, EC 2.7.7.77). Catalysed by molybdenum cofactor guanylyltransferase: mobA (G6548_13430).
Molybdoenzyme molybdenum cofactor => Cytidylyl molybdenum cofactor. Molybdoenzyme molybdenum cofactor + CTP <=> Cytidylyl molybdenum cofactor + Diphosphate (R11582, EC 2.7.7.76). Catalysed by molybdenum cofactor cytidylyltransferase: G6548_08420, G6548_09235.
THF-polyglutamate <=> THF-polyglutamate. ATP + THF-polyglutamate(n) + L-Glutamate <=> ADP + Orthophosphate + THF-polyglutamate(n+1) (R04241, EC 6.3.2.17). Catalysed by dihydrofolate synthase / folylpolyglutamate synthase: G6548_01155.

This pathway is Folate biosynthesis - Sulfitobacter pontiacus.
KEGG pathway spot00790
Class: Metabolism > Metabolism of cofactors and vitamins

Modules complete in this genome
Molybdenum cofactor biosynthesis, GTP => molybdenum cofactor (M00880)
PreQ1 biosynthesis, GTP => 7-Aminomethyl-7-deazaguanine (M00988)
